Chlorocyclohexane and chlorobenzene degradation - Novilysobacter ciconiae
KEGG pathway lcic00361
Organism: Novilysobacter ciconiae (Prokaryotes > Bacteria > other Gammaproteobacteria > Novilysobacter)
Genes are placed on KEGG's reference pathway by orthology. The organism may not use every step.
Only part of this genome's gene assignments is listed here.
Class: Metabolism > Xenobiotics biodegradation and metabolism

## Reactions
* 2,5-Dichloro-carboxymethylenebut-2-en-4-olide => 2,5-Dichloro-4-oxohex-2-enedioate. 2,5-Dichloro-carboxymethylenebut-2-en-4-olide + H2O <=> 2,5-Dichloro-4-oxohex-2-enedioate (R06835, EC 3.1.1.45). Catalysed by carboxymethylenebutenolidase: INQ41_05810, INQ41_08590.
* cis-2-Chloro-4-carboxymethylenebut-2-en-1,4-olide => 2-Chloromaleylacetate. cis-2-Chloro-4-carboxymethylenebut-2-en-1,4-olide + H2O <=> 2-Chloromaleylacetate (R05511, EC 3.1.1.45). Catalysed by carboxymethylenebutenolidase: INQ41_05810, INQ41_08590.
* trans-4-Carboxymethylenebut-2-en-4-olide => 2-Maleylacetate. trans-4-Carboxymethylenebut-2-en-4-olide + H2O <=> 2-Maleylacetate (R06838, EC 3.1.1.45). Catalysed by carboxymethylenebutenolidase: INQ41_05810, INQ41_08590.
* cis-4-Carboxymethylenebut-2-en-4-olide => 2-Maleylacetate. cis-4-Carboxymethylenebut-2-en-4-olide + H2O <=> 2-Maleylacetate (R03893, EC 3.1.1.45). Catalysed by carboxymethylenebutenolidase: INQ41_05810, INQ41_08590.
* Protoanemonin => cis-Acetylacrylate. Protoanemonin + H2O <=> cis-Acetylacrylate (R05510, EC 3.1.1.45). Catalysed by carboxymethylenebutenolidase: INQ41_05810, INQ41_08590.
* 2,3,5-Trichlorodienelactone => 2,3,5-Trichloromaleylacetate. 2,3,5-Trichlorodienelactone + H2O <=> 2,3,5-Trichloromaleylacetate (R09136, EC 3.1.1.45). Catalysed by carboxymethylenebutenolidase: INQ41_05810, INQ41_08590.
